NAD(+) biosynthesis in Sapayoa aenigma

Class: Cofactor biosynthesis. Proteins placed by automatic annotation (unreviewed entries).

Sub-pathway: nicotinate D-ribonucleotide from nicotinate
Step 1 of 1: nicotinate phosphoribosyltransferase (EC 6.3.4.21). Genes: Naprt (SAPAEN_R00980, A0A7K7T3D4)
  5-phospho-alpha-D-ribose 1-diphosphate + nicotinate + ATP + H2O = nicotinate beta-D-ribonucleotide + ADP + phosphate + diphosphate [RHEA:36163]

Sub-pathway: deamido-NAD(+) from nicotinate D-ribonucleotide
Step 1 of 1: nicotinate-nucleotide adenylyltransferase (EC 2.7.7.18); nicotinamide-nucleotide adenylyltransferase (EC 2.7.7.1). Genes: Nmnat1 (SAPAEN_R03034, A0A7K7SGZ2), Nmnat3 (SAPAEN_R12204, A0A7K7T1D4), Nmnat2 (SAPAEN_R11026, A0A7K7T664)
  nicotinate beta-D-ribonucleotide + ATP + H(+) = deamido-NAD(+) + diphosphate [RHEA:22860]
  beta-nicotinamide D-ribonucleotide + ATP + H(+) = diphosphate + NAD(+) [RHEA:21360]

Not placed at a step:
Other members. Genes: Nadsyn1 (SAPAEN_R10122, A0A7K7THL4)
